# Lipid metabolism > glycerolipid metabolism > phosphatidylcholine biosynthesis > phosphotidyl-base N-methyltransferase

Organism: Oryza sativa Japonica Group
Source: MapMan bin assignment (MapMan store resource 541)

Genes assigned to this bin (1):
- LOC4329961 (phosphatidyl-N-methylethanolamine N-methyltransferase)

Identifier: 5.2.5.2
Parent bin: Lipid metabolism > glycerolipid metabolism > phosphatidylcholine biosynthesis
